Poly(ribitol phosphate) teichoic acid biosynthesis in Fictibacillus solisalsi

Class: Cell wall biogenesis. Proteins placed by automatic annotation (unreviewed entries).

Member: D-ribitol-5-phosphate cytidylyltransferase (EC 2.7.7.40). Genes: tarI (SAMN04488137_3150, A0A1G9Y3B9)
  D-ribitol 5-phosphate + CTP + H(+) = CDP-L-ribitol + diphosphate [RHEA:12456]
Member: ribitol-5-phosphate 2-dehydrogenase (NADP(+)) (EC 1.1.1.405). Genes: tarJ (SAMN04488137_3149, A0A1G9Y1Q6)
  D-ribitol 5-phosphate + NADP(+) = D-ribulose 5-phosphate + NADPH + H(+) [RHEA:19921]
